Organism: Micromonas commoda
Source: MapMan bin assignment (PLAZA 5.0)

Genes assigned to this bin (2):
- MCO13G209
- MCO15G556

MapMan bin: Chromatin organisation > post-translational histone modification > histone deacetylation > HD1 histone deacetylase family > class-III histone deacetylase
Identifier: 12.3.2.1.3
Parent bin: Chromatin organisation > post-translational histone modification > histone deacetylation > HD1 histone deacetylase family
